UDP-alpha-D-glucuronate biosynthesis in Parahaliea aestuarii

Class: Nucleotide-sugar biosynthesis. Proteins placed by automatic annotation (unreviewed entries).

Sub-pathway: UDP-alpha-D-glucuronate from UDP-alpha-D-glucose
Step 1 of 1: UDP-glucose 6-dehydrogenase (EC 1.1.1.22). Genes: FVW59_14465 (A0A5C8ZSU4)
  UDP-alpha-D-glucose + 2 NAD(+) + H2O = UDP-alpha-D-glucuronate + 2 NADH + 3 H(+) [RHEA:23596]
